Arginine and proline metabolism in Helcococcus kunzii ATCC 51366
Subsystem of EMBL GEMs Helcococcus kunzii ATCC 51366, a genome-scale metabolic model of Helcococcus kunzii ATCC 51366. It holds 12 reactions and 8 genes.
The model file names no subsystems; reactions are grouped by the subsystem or pathway that their identifiers have in BiGG, VMH, KEGG or MetaCyc, so a group may be only a fragment of its pathway.

reaction | equation | compartment | EC | gene rule | PMID
Adenosylmethionine decarboxylase | S-Adenosyl-L-methionine + H+ -> S-Adenosylmethioninamine + CO2 | cytosol | 4.1.1.50 | - | -
Spermidine synthase | S-Adenosylmethioninamine + Putrescine -> 5-Methylthioadenosine + H+ + Spermidine | cytosol | 2.5.1.16 | - | -
Methylthioadenosine nucleosidase | 5-Methylthioadenosine + H2O -> 5-Methylthio-D-ribose + Adenine | cytosol | 3.2.2.9 | HMPREF9709_RS08635 | -
5-methylthioribose kinase | 5-Methylthio-D-ribose + ATP -> ADP + H+ + 5-Methylthio-5-deoxy-D-ribose 1-phosphate | cytosol | 2.7.1.100 | mtnK | -
5-methylthioribose-1-phosphate isomerase | 5-Methylthio-5-deoxy-D-ribose 1-phosphate <-> 5-Methylthio-5-deoxy-D-ribulose 1-phosphate | cytosol | 5.3.1.23 | HMPREF9709_RS02530 or HMPREF9709_RS07550 | -
5-Methylthio-5-deoxy-D-ribulose 1-phosphate dehydratase | 5-Methylthio-5-deoxy-D-ribulose 1-phosphate -> H2O + 2,3-diketo-5-methylthio-1-phosphopentane | cytosol | 4.2.1.109 | - | -
2 3 diketo 5 methylthio 1 phosphopentane degradation reaction | 3 H2O + 2,3-diketo-5-methylthio-1-phosphopentane -> Formate + 6 H+ + Phosphate + 2-keto-4-methylthiobutyrate | cytosol | - | - | -
2-keto-4-methylthiobutyrate transamination | L-Glutamate + 2-keto-4-methylthiobutyrate -> 2-Oxoglutarate + L-Methionine | cytosol | 2.6.1.5, 2.6.1.57 | - | -
Carbamoyl-phosphate synthase (glutamine-hydrolysing) | 2 ATP + L-Glutamine + H2O + Bicarbonate -> 2 ADP + Carbamoyl phosphate + L-Glutamate + 2 H+ + Phosphate | cytosol | 6.3.5.5 | HMPREF9709_RS00440 or (HMPREF9709_RS02805 and carB) | -
L-glutamate 5-semialdehyde dehydratase (spontaneous) | L-Glutamate 5-semialdehyde -> 1-Pyrroline-5-carboxylate + H+ + H2O | cytosol | - | none (spontaneous) | -
Pyrroline-5-carboxylate reductase(nadh) | 1-Pyrroline-5-carboxylate + 2 H+ + NADH -> NAD+ + L-Proline | cytosol | 1.5.99.8 | - | -
Succinate-semialdehyde dehydrogenase (NADP) | H2O + NADP+ + Succinic semialdehyde -> 2 H+ + NADPH + Succinate | cytosol | 1.2.1.79 | HMPREF9709_RS04845 | -